Glycogen biosynthesis in Gimesia algae

Class: Glycan biosynthesis. Proteins placed by automatic annotation (unreviewed entries).

Member: glucose-1-phosphate adenylyltransferase (EC 2.7.7.27). Genes: glgC_1 (Pan161_44190, A0A517VIB3)
  alpha-D-glucose 1-phosphate + ATP + H(+) = ADP-alpha-D-glucose + diphosphate [RHEA:12120]
Member: starch synthase (EC 2.4.1.21). Genes: glgA_1 (Pan161_44090, A0A517VIA3)
  [(1->4)-alpha-D-glucosyl](n) + ADP-alpha-D-glucose = [(1->4)-alpha-D-glucosyl](n+1) + ADP + H(+) [RHEA:18189]
Other members. Genes: glgB (Pan161_11150, A0A517V900), glgC_2 (Pan161_48420, A0A517VJI7)
